Coenzyme A biosynthesis in Pseudofrankia asymbiotica

Class: Cofactor biosynthesis. Proteins placed by automatic annotation (unreviewed entries).

Sub-pathway: CoA from (R)-pantothenate
Step 1 of 5: pantothenate kinase (EC 2.7.1.33). Genes: coaX (BL253_17925, A0A1V2I9I2)
  (R)-pantothenate + ATP = (R)-4'-phosphopantothenate + ADP + H(+) [RHEA:16373]
Step 3 of 5: phosphopantothenoylcysteine decarboxylase (EC 4.1.1.36); phosphopantothenate--cysteine ligase (CTP) (EC 6.3.2.5). Genes: coaBC (BL253_17450, A0A1V2IAF0)
  N-[(R)-4-phosphopantothenoyl]-L-cysteine + H(+) = (R)-4'-phosphopantetheine + CO2 [RHEA:16793]
  (R)-4'-phosphopantothenate + L-cysteine + CTP = N-[(R)-4-phosphopantothenoyl]-L-cysteine + CMP + diphosphate + H(+) [RHEA:19397]
Step 4 of 5: pantetheine-phosphate adenylyltransferase (EC 2.7.7.3). Genes: coaD (BL253_10085, A0A1V2IDH3)
  (R)-4'-phosphopantetheine + ATP + H(+) = 3'-dephospho-CoA + diphosphate [RHEA:19801]
Step 5 of 5: dephospho-CoA kinase (EC 2.7.1.24). Genes: coaE (BL253_07700, A0A1V2IGC6)
  3'-dephospho-CoA + ATP = ADP + CoA + H(+) [RHEA:18245]
